Pathway: Galactose metabolism - Vairimorpha ceranae
KEGG pathway nce00052
Organism: Vairimorpha ceranae (Eukaryotes > Fungi > Fungi incertae sedis > Microsporidia)
The steps and any description are KEGG's general ones. This genome's genes are matched to them by orthology.
Class: Metabolism > Carbohydrate metabolism

## Reactions
  D-Tagatose 6-phosphate <=> D-Tagatose 1,6-bisphosphate. D-Tagatose 6-phosphate + ATP <=> D-Tagatose 1,6-bisphosphate + ADP (R03236, EC 2.7.1.11). Catalysed by 6-phosphofructokinase 1: NCER_102427.
  D-Tagatose 6-phosphate <=> D-Tagatose 1,6-bisphosphate. CTP + D-Tagatose 6-phosphate <=> CDP + D-Tagatose 1,6-bisphosphate (R03237, EC 2.7.1.11). Catalysed by 6-phosphofructokinase 1: NCER_102427.
  D-Tagatose 6-phosphate <=> D-Tagatose 1,6-bisphosphate. UTP + D-Tagatose 6-phosphate <=> UDP + D-Tagatose 1,6-bisphosphate (R03238, EC 2.7.1.11). Catalysed by 6-phosphofructokinase 1: NCER_102427.
  D-Tagatose 6-phosphate <=> D-Tagatose 1,6-bisphosphate. ITP + D-Tagatose 6-phosphate <=> IDP + D-Tagatose 1,6-bisphosphate (R03239, EC 2.7.1.11). Catalysed by 6-phosphofructokinase 1: NCER_102427.
  alpha-D-Glucose <=> alpha-D-Glucose 6-phosphate. ATP + alpha-D-Glucose <=> ADP + alpha-D-Glucose 6-phosphate (R01786, EC 2.7.1.1). Catalysed by hexokinase: NCER_101108.
  D-Glucose 1-phosphate <=> UDP-glucose. UTP + D-Glucose 1-phosphate <=> Diphosphate + UDP-glucose (R00289, EC 2.7.7.9). Catalysed by UTP--glucose-1-phosphate uridylyltransferase: NCER_100663.
